MapMan bin: Protein translocation > nucleus > nucleocytoplasmic transport > nuclear pore complex (NPC) > outer ring > RAE1 scaffold nucleoporin
Species: Ostreococcus lucimarinus
Database: MapMan bin assignment (Mercator4 X4, Ensembl Plants 39)
Identifier: 23.5.1.1.1.10
Parent bin: Protein translocation > nucleus > nucleocytoplasmic transport > nuclear pore complex (NPC) > outer ring

Genes assigned to this bin (1):
- OSTLU_12608 (hypothetical protein)
